# Lipid metabolism > glycerolipid biosynthesis > phosphatidylethanolamine > CDP-ethanolamine pathway > serine decarboxylase

Organism: Punica granatum
Source: MapMan bin assignment (PLAZA 5.0)

Genes assigned to this bin (3):
- PGR042G2484
- PGR044G1439
- PGR122G0002

Identifier: 5.2.4.1.1
Parent bin: Lipid metabolism > glycerolipid biosynthesis > phosphatidylethanolamine > CDP-ethanolamine pathway
